A KEGG organism pathway
Organism: Spiroplasma culicicola (Prokaryotes > Bacteria > Mycoplasmatota > Spiroplasma)
Projected from a reference pathway through KEGG orthologs, so not all of it need apply to this organism.

[Reactions]
L-Selenocysteine => L-Alanine + Hydrogen selenide. L-Selenocysteine + Reduced acceptor <=> Hydrogen selenide + L-Alanine + Acceptor (R03599, EC 4.4.1.16). Catalysed by cysteine desulfurase / selenocysteine lyase: sufS (SCULI_v1c08080).
L-Selenocystathionine => Selenohomocysteine. L-Selenocystathionine + H2O <=> Selenohomocysteine + Ammonia + Pyruvate (R04941, EC 4.4.1.13). Catalysed by cysteine-S-conjugate beta-lyase: patB (SCULI_v1c03420).
L-Selenomethionine => Selenomethionyl-tRNA(Met). ATP + L-Selenomethionine + tRNA(Met) <=> AMP + Diphosphate + Selenomethionyl-tRNA(Met) (R04773, EC 6.1.1.10). Catalysed by methionyl-tRNA synthetase: metS (SCULI_v1c10490).
Selenite => Hydrogen selenide. Hydrogen selenide + 3 NADP+ + 3 H2O <=> Selenite + 3 NADPH + 5 H+ (R03596, EC 1.8.1.9). Catalysed by thioredoxin reductase (NADPH): trxB (SCULI_v1c00800).
Methylselenic acid => Methaneselenol. 2 NADPH + 2 H+ + Methylselenic acid <=> 2 NADP+ + 2 H2O + Methaneselenol (R09372, EC 1.8.1.9). Catalysed by thioredoxin reductase (NADPH): trxB.

Name of this pathway: Selenocompound metabolism - Spiroplasma culicicola
KEGG pathway scq00450
Class: Metabolism > Metabolism of other amino acids
